Organism: Rhizobium vallis. Proteins placed by automatic annotation (unreviewed entries).

Member: 3-hydroxyacyl-CoA dehydrogenase (EC 1.1.1.35). Genes: EFQ99_05420 (A0A3S0RB01)
  a (3S)-3-hydroxyacyl-CoA + NAD(+) = a 3-oxoacyl-CoA + NADH + H(+) [RHEA:22432]

Pathway: fatty acid beta-oxidation (lipid metabolism) in Rhizobium vallis.
